AMP biosynthesis via salvage pathway in Arabidopsis lyrata subsp. lyrata

Class: Purine metabolism. Proteins placed by automatic annotation (unreviewed entries).

Sub-pathway: AMP from adenine
Step 1 of 1: adenine phosphoribosyltransferase (EC 2.4.2.7). Genes: ARALYDRAFT_472949 (D7KBQ4), ARALYDRAFT_895993 (D7KX98), ARALYDRAFT_487948 (D7M3M7), ARALYDRAFT_492612 (D7ME28)
  AMP + diphosphate = 5-phospho-alpha-D-ribose 1-diphosphate + adenine [RHEA:16609]

Sub-pathway: AMP from adenosine
Step 1 of 1: adenosine kinase (EC 2.7.1.20). Genes: ARALYDRAFT_889141 (D7KFE7), ARALYDRAFT_478305 (D7L8D0)
  adenosine + ATP = AMP + ADP + H(+) [RHEA:20824]
